# Vesicle trafficking > endocytic trafficking > ubiquitylated cargo adaptation

Organism: Dioscorea dumetorum
Source: MapMan bin assignment (PLAZA 5.0)

Vesicle trafficking > endocytic trafficking > ubiquitylated cargo adaptation > ubiquitin adaptor protein (TOL) (12):
- DDU739G0435
- DDU155G0015
- DDU681G0010
- DDU156G0003
- DDU022G0031
- DDU256G0598
- DDU879G0334
- DDU002G0475
- DDU556G0185
- DDU734G0007
- DDU687G0025
- DDU059G0376

Vesicle trafficking > endocytic trafficking > ubiquitylated cargo adaptation > cargo deubiquitination (6):
- DDU256G0633
- DDU613G0640
- DDU689G0087
- DDU802G0004
- DDU556G1116
- DDU800G0013

Identifier: 22.4.3
Parent bin: Vesicle trafficking > endocytic trafficking
Child terms with annotated genes: Vesicle trafficking > endocytic trafficking > ubiquitylated cargo adaptation > ubiquitin adaptor protein (TOL) (12); Vesicle trafficking > endocytic trafficking > ubiquitylated cargo adaptation > cargo deubiquitination (6)
